Vitamins and Cofactor Biosynthesis in Paraburkholderia xenovorans LB400
Subsystem of EMBL GEMs Paraburkholderia xenovorans LB400, a genome-scale metabolic model of Paraburkholderia xenovorans LB400. It holds 3 reactions and 3 genes.
The model file names no subsystems; reactions are grouped by the subsystem or pathway that their identifiers have in BiGG, VMH, KEGG or MetaCyc, so a group may be only a fragment of its pathway.

- CoA + H2O => 2 H+ + Pantetheine 4'-phosphate + Adenosine 3',5'-bisphosphate in the cytosol. Acyl Carrier Protein Synthase (EC 3.6.1.-), encoded by WP_011489455.1.
- 2-C-methyl-D-erythritol 2,4-cyclodiphosphate + H+ + Ferredoxin (reduced form 4:2) => 1-hydroxy-2-methyl-2-(E)-butenyl 4-diphosphate + H2O + Ferredoxin (oxidized form 4:2) in the cytosol. 2C-methyl-D-erythritol 2,4 cyclodiphosphate dehydratase, encoded by WP_038457704.1.
- D-4'-Phosphopantothenate + CTP + L-Cysteine => N-((R)-4-Phosphopantothenoyl)-L-cysteine + CDP + H+ + Phosphate in the cytosol. Phosphopantothenate-cysteine ligase (EC 6.3.2.5), encoded by WP_011489633.1.

Genes: WP_011489455.1, WP_038457704.1, WP_011489633.1